PpGpp biosynthesis in Streptomyces monashensis

Class: Purine metabolism. Proteins placed by automatic annotation (unreviewed entries).

Sub-pathway: ppGpp from GTP
Step 1 of 2: GTP diphosphokinase (EC 2.7.6.5). Genes: BIV23_12985 (A0A1S2QIB7)
  GTP + ATP = guanosine 3'-diphosphate 5'-triphosphate + AMP [RHEA:22088]
